Pathway: Bacterial invasion of epithelial cells - Atta colombica
KEGG pathway acoc05100
Organism: Atta colombica (Eukaryotes > Animals > Insects > Hymenoptera)
Projected from a reference pathway through KEGG orthologs, so not all of it need apply to this organism.
Only part of this genome's gene assignments is listed here.
Class: Human Diseases > Infectious disease: bacterial

[Interactions and regulation (reference wiring, genes placed by orthology)]
* 108684754 [CTNNB1] is linked to alpha-Cat (relation type not given).
* Src64B activates Fak.
* Crk activates mbc.
* mbc activates Mtl.
* Ilk phosphorylates Pax.
* Ced-12 activates mbc.
* 108692298 [WASL] activates Arp2 group (Arp2, Arp3, Arpc5, Arpc4, Arpc3A, Arpc1, Arpc2).

[Genes]
* Pi3K92E (108693248): phosphatidylinositol 4,5-bisphosphate 3-kinase catalytic subunit delta isoform [K00922; EC 2.7.1.153]
* shi (108694229): dynamin isoform X1 [K01528; EC 3.6.5.5]
* 108684754: catenin beta 1 [K02105]
* Pi3K21B (108687967): phosphoinositide-3-kinase regulatory subunit alpha/beta/delta [K02649]
* Mtl (108685382): ras-related C3 botulinum toxin substrate 1 [K04392]
* Crk (108685426): C-crk adapter molecule crk [K04438]
* Rho1 (108695189): Ras homolog gene family, member A [K04513]
* Chc (108690797): clathrin heavy chain [K04646]
* Cbl (108687610): E3 ubiquitin-protein ligase CBL-B-A isoform X1 [K04707; EC 2.3.2.27]
* alpha-Cat (108687313): catenin alpha [K05691]
* Vinc (108688073): vinculin [K05700]
* Src64B (108690501): tyrosine-protein kinase Src64B isoform X1 [K05704; EC 2.7.10.2]
* Fak (108688156): focal adhesion kinase 1 [K05725; EC 2.7.10.2]
* Arpc5 (108691022): actin related protein 2/3 complex, subunit 5 [K05754]
* Arpc4 (108686380): actin related protein 2/3 complex, subunit 4 [K05755]
* Arpc3A (108693859): actin related protein 2/3 complex, subunit 3 [K05756]
* Arpc1 (108690085): actin related protein 2/3 complex, subunit 1A/1B [K05757]
* Arpc2 (108694706): actin related protein 2/3 complex, subunit 2 [K05758]
* Pax (108692674): paxillin [K05760]
* Ilk (108694295): integrin-linked protein kinase homolog pat-4 [K06272; EC 2.7.11.1]
* Shc (108687468): SHC-transforming protein 1 [K06279]
* Ced-12 (108691923): engulfment and cell motility protein 1 [K12366]
* 108691856: caveolin 3 [K12959]
* mbc (108689031): dedicator of cytokinesis protein 1 [K13708]
* PolZ2 (108685094): mitotic spindle assembly checkpoint protein MAD2B [K13728]
* Septin2 (108686354): septin 6/8/11 [K16939]
* Septin1 (108687113): septin 2 [K16942]
* Arp2 (108692791): actin-related protein 2 [K17260]
* Arp3 (108693440): actin-related protein 3 [K18584]
* 108692298: neural Wiskott-Aldrich syndrome protein [K23612]
